Organism: Streptomonospora nanhaiensis. Proteins placed by automatic annotation (unreviewed entries).

Sub-pathway: phenylpyruvate from prephenate
Step 1 of 1: prephenate dehydratase (EC 4.2.1.51). Genes: pheA (HNR12_003465, A0A853BP10)
  prephenate + H(+) = 3-phenylpyruvate + CO2 + H2O [RHEA:21648]

Pathway: L-phenylalanine biosynthesis (amino-acid biosynthesis) in Streptomonospora nanhaiensis.
